Organism: Ketogulonicigenium robustum. Proteins placed by automatic annotation (unreviewed entries).

Sub-pathway: UMP from uracil
Step 1 of 1: uracil phosphoribosyltransferase (EC 2.4.2.9). Genes: upp (BVG79_01775, A0A1W6P0Z1)
  UMP + diphosphate = 5-phospho-alpha-D-ribose 1-diphosphate + uracil [RHEA:13017]

Pathway: UMP biosynthesis via salvage pathway (pyrimidine metabolism) in Ketogulonicigenium robustum.
